Glycosaminoglycan biosynthesis - heparan sulfate / heparin - Bombus pascuorum (common carder bee)
KEGG pathway bpas00534
Organism: Bombus pascuorum (common carder bee) (Eukaryotes > Animals > Insects > Hymenoptera)
The steps and any description are KEGG's general ones. This genome's genes are matched to them by orthology.
Class: Metabolism > Glycan biosynthesis and metabolism

Heparan sulfate (HS) and heparin (Hep) are glycosaminoglycans with repeating disaccharide units that consist of alternating residues of alpha-D-glucosamine (GlcN) and uronic acid, the latter being either beta-D-glucuronic acid (GlcA) or alpha-L-iduronic acid (IdoA). In these sugar residues, sulfation modification may be performed at various positions. Structural studies show that Hep possesses a higher degree of sulfation than HS. The biosynthesis of HS/Hep occurs with the addition of the first GlcNAc residue by EXTL3 glycosyltransferase after completion of tetrasaccharide linkage region attached to serine residue of a core protein. The chain polymeraization is then catalyzed by EXT1 and EXT2 transferases. As the chain polymerizes, HS/Hep undergoes a series of modification reactions including N-deacetylation, N-sulfation, epimerization, and subsequently O-sulfation. As final products of biosynthesis, HS is present in the form of hepran sulfate proteoglycan (HSPG) whereas Hep exists as a sugar chain without a core protein. The proteoglycan families with HS, as well as CS (chondroitin sulfate), DS (dermatan sulfate), and KS (keratan sulfate), are composed of two main types depending on the subcellular locations: cell membrane and extracellular matrix. HS/Hep has been shown to bind to a variety of molecules, such as growth factors, chemokines, morphogens, and extracellular matrix components.

Glycosaminoglycan biosynthesis, linkage tetrasaccharide (module M00057, complete in this genome):
1) [Protein]-L-serine => (Xyl)1 (Ser)1. UDP-D-xylose + [Protein]-L-serine <=> UDP + G00154 (R05925, EC 2.4.2.26). Catalysed by protein xylosyltransferase: oxt (132913817).
2) (Xyl)1 (Ser)1 => (Gal)1 (Xyl)1 (Ser)1. UDP-D-galactose + G00154 <=> UDP + G00155 (R05926, EC 2.4.1.133). Catalysed by xylosylprotein 4-beta-galactosyltransferase: beta4GalT7 (132913949).
3) (Gal)1 (Xyl)1 (Ser)1 => (Gal)2 (Xyl)1 (Ser)1. UDP-D-galactose + G00155 <=> UDP + G00156 (R05927, EC 2.4.1.134). Catalysed by galactosylxylosylprotein 3-beta-galactosyltransferase: beta3GalTII (132914476).
4) (Gal)2 (Xyl)1 (Ser)1 => (Gal)2 (GlcA)1 (Xyl)1 (Ser)1. UDP-D-glucuronate + G00156 <=> UDP + G00157 (R05928, EC 2.4.1.135). Catalysed by galactosylgalactosylxylosylprotein 3-beta-glucuronosyltransferase 3: GlcAT-I (132908722).

Glycosaminoglycan biosynthesis, heparan sulfate backbone (module M00059, complete in this genome):
1) (Gal)2 (GlcA)1 (Xyl)1 (Ser)1 => (Gal)2 (GlcA)1 (GlcNAc)1 (Xyl)1 (Ser)1. UDP-N-acetyl-D-glucosamine + G00157 <=> UDP + G00162 (R05930, EC 2.4.1.223). Catalysed by alpha-1,4-N-acetylglucosaminyltransferase EXTL3: botv (132909178).
2) (Gal)2 (GlcA)1 (GlcNAc)1 (Xyl)1 (Ser)1 => (Gal)2 (GlcA)2 (GlcNAc)1 (Xyl)1 (Ser)1. UDP-D-glucuronate + G00162 <=> UDP + G00163 (R05935, EC 2.4.1.225). Catalysed by glucuronyl/N-acetylglucosaminyl transferase EXT1: ttv (132908765); glucuronyl/N-acetylglucosaminyl transferase EXT2: sotv (132915143).
3) (Gal)2 (GlcA)2 (GlcNAc)1 (Xyl)1 (Ser)1 => (Gal)2 (GlcA)2 (GlcNAc)2 (Xyl)1 (Ser)1. UDP-N-acetyl-D-glucosamine + G00163 <=> UDP + G00164 (R05936, EC 2.4.1.224). Catalysed by alpha-1,4-N-acetylglucosaminyltransferase EXTL3: botv.

Further reactions:
G00164 + UDP-D-glucuronate <=> G00165 + UDP (R10138, EC 2.4.1.225). Catalysed by glucuronyl/N-acetylglucosaminyl transferase EXT1: ttv; glucuronyl/N-acetylglucosaminyl transferase EXT2: sotv.
G00165 + UDP-N-acetyl-D-glucosamine <=> G13062 + UDP (R10139, EC 2.4.1.224). Catalysed by glucuronyl/N-acetylglucosaminyl transferase EXT1: ttv; glucuronyl/N-acetylglucosaminyl transferase EXT2: sotv.

Other genes on the map:
Hsepi (132906620): D-glucuronyl C5-epimerase B [K01793; EC 5.1.3.17]
Hs2st (132915091): heparin sulfate O-sulfotransferase isoform X1 [K02513; EC 2.8.2.-]
Hs6st (132905920): heparan-sulfate 6-O-sulfotransferase 1-B [K02514; EC 2.8.2.-]
sfl (132909357): bifunctional heparan sulfate N-deacetylase/N-sulfotransferase [K02577; EC 3.5.1.-, 2.8.2.8]
Hs3st-B (132907257): heparan sulfate glucosamine 3-O-sulfotransferase 6 [K07809; EC 2.8.2.30]
Hs3st-A (132905142): heparan sulfate glucosamine 3-O-sulfotransferase 5 isoform X1 [K08104; EC 2.8.2.23]

Modules complete in this genome:
Glycosaminoglycan biosynthesis, linkage tetrasaccharide (M00057)
Glycosaminoglycan biosynthesis, heparan sulfate backbone (M00059)
